Methylamine degradation in BD1-7 clade bacterium

Class: One-carbon metabolism. Proteins placed by automatic annotation (unreviewed entries).

Other members. Genes: mauE (OPDIPICF_02028, A0A5S9QF74)
